NAD biosynthesis in Candidatus Pelagisphaera phototrophica

Genome GCF_014529625.1 (Verrucomicrobiota); 7 of 9 orthologous groups present.

- NadB, Aspartate oxidase (COG0029; EC 1.4.3.16): GA004_RS05805 (WP_283396365.1, 533 aa)
- NadA, Quinolinate synthase (COG0379; EC 2.5.1.72): GA004_RS05800 (WP_283396364.1, 350 aa)
- NadC, Nicotinate-nucleotide pyrophosphorylase (COG0157; EC 2.4.2.19): GA004_RS05720 (WP_283396348.1, 309 aa)
- NadD, Nicotinate mononucleotide adenylyltransferase (COG1057; EC 2.7.7.18): GA004_RS03095 (WP_283395832.1, 205 aa)
- NadE, NAD+ synthase (COG0171; EC 6.3.1.5): GA004_RS12300 (WP_283394164.1, 588 aa)
- PncC, Nicotinamide mononucleotide deamidase (COG1546; EC 3.5.1.42): GA004_RS01905 (WP_283395598.1, 434 aa)
- NadR3, Ribosylnicotinamide kinase (COG3172; EC 2.7.1.22): GA004_RS05290 (WP_283396263.1, 174 aa)
Not found in this genome: PncB (COG1488), NadR (COG1056)
